One subsystem of EMBL GEMs Corynebacterium doosanense CAU 212 DSM 45436, a genome-scale metabolic model of Corynebacterium doosanense CAU 212 DSM 45436: 114 reactions and 42 genes.
The model file names no subsystems; reactions are grouped by the subsystem or pathway that their identifiers have in BiGG, VMH, KEGG or MetaCyc, so a group may be only a fragment of its pathway.

1. 1,2 diacylglycerol transport via flipping (periplasm to cytoplasm, n-C12:0)
   1,2-Diacyl-sn-glycerol (didodecanoyl, n-C12:0) [periplasm] -> 1,2-Diacyl-sn-glycerol (didodecanoyl, n-C12:0) [cytosol]

2. 1,2 diacylglycerol transport via flipping (periplasm to cytoplasm, n-C14:0)
   1,2-Diacyl-sn-glycerol (ditetradecanoyl, n-C14:0) [periplasm] -> 1,2-Diacyl-sn-glycerol (ditetradecanoyl, n-C14:0) [cytosol]

3. 1,2 diacylglycerol transport via flipping (periplasm to cytoplasm, n-C14:1)
   1,2-Diacyl-sn-glycerol (ditetradec-7-enoyl, n-C14:1) [periplasm] -> 1,2-Diacyl-sn-glycerol (ditetradec-7-enoyl, n-C14:1) [cytosol]

4. 1,2 diacylglycerol transport via flipping (periplasm to cytoplasm, n-C16:0)
   1,2-Diacyl-sn-glycerol (dihexadecanoyl, n-C16:0) [periplasm] -> 1,2-Diacyl-sn-glycerol (dihexadecanoyl, n-C16:0) [cytosol]

5. 1,2 diacylglycerol transport via flipping (periplasm to cytoplasm, n-C16:1)
   1,2-Diacyl-sn-glycerol (dihexadec-9-enoyl, n-C16:1) [periplasm] -> 1,2-Diacyl-sn-glycerol (dihexadec-9-enoyl, n-C16:1) [cytosol]

6. 1,2 diacylglycerol transport via flipping (periplasm to cytoplasm, n-C18:0)
   1,2-Diacyl-sn-glycerol (dioctadecanoyl, n-C18:0) [periplasm] -> 1,2-Diacyl-sn-glycerol (dioctadecanoyl, n-C18:0) [cytosol]

7. 1,2 diacylglycerol transport via flipping (periplasm to cytoplasm, n-C18:1)
   1,2-Diacyl-sn-glycerol (dioctadec-11-enoyl, n-C18:1) [periplasm] -> 1,2-Diacyl-sn-glycerol (dioctadec-11-enoyl, n-C18:1) [cytosol]

8. 2-Acyl-sn-glycero-3-phosphoethanolamine (n-C12:0) transporter via facilitated diffusion (periplasm)
   2-Acyl-sn-glycero-3-phosphoethanolamine (n-C12:0) [periplasm] -> 2-Acyl-sn-glycero-3-phosphoethanolamine (n-C12:0) [cytosol]

9. 2-Acyl-sn-glycero-3-phosphoethanolamine (n-C14:0) transporter via facilitated diffusion (periplasm)
   2-Acyl-sn-glycero-3-phosphoethanolamine (n-C14:0) [periplasm] -> 2-Acyl-sn-glycero-3-phosphoethanolamine (n-C14:0) [cytosol]

10. 2-Acyl-sn-glycero-3-phosphoethanolamine (n-C14:1) transporter via facilitated diffusion (periplasm)
   2-Acyl-sn-glycero-3-phosphoethanolamine (n-C14:1) [periplasm] -> 2-Acyl-sn-glycero-3-phosphoethanolamine (n-C14:1) [cytosol]

11. 2-Acyl-sn-glycero-3-phosphoethanolamine (n-C16:0) transporter via facilitated diffusion (periplasm)
   2-Acyl-sn-glycero-3-phosphoethanolamine (n-C16:0) [periplasm] -> 2-Acyl-sn-glycero-3-phosphoethanolamine (n-C16:0) [cytosol]

12. 2-Acyl-sn-glycero-3-phosphoethanolamine (n-C16:1) transporter via facilitated diffusion (periplasm)
   2-Acyl-sn-glycero-3-phosphoethanolamine (n-C16:1) [periplasm] -> 2-Acyl-sn-glycero-3-phosphoethanolamine (n-C16:1) [cytosol]

13. 2-Acyl-sn-glycero-3-phosphoethanolamine (n-C18:0) transporter via facilitated diffusion (periplasm)
   2-Acyl-sn-glycero-3-phosphoethanolamine (n-C18:0) [periplasm] -> 2-Acyl-sn-glycero-3-phosphoethanolamine (n-C18:0) [cytosol]

14. 2-Acyl-sn-glycero-3-phosphoethanolamine (n-C18:1) transporter via facilitated diffusion (periplasm)
   2-Acyl-sn-glycero-3-phosphoethanolamine (n-C18:1) [periplasm] -> 2-Acyl-sn-glycero-3-phosphoethanolamine (n-C18:1) [cytosol]

15. H+/Isovalerate symport (periplasm)
   H+ [periplasm] + 3-Methylbutanoic acid [periplasm] -> H+ [cytosol] + 3-Methylbutanoic acid [cytosol]
   Genes: WP_018021972.1

16. Na+/Isovalerate symport (periplasm)
   Sodium [periplasm] + 3-Methylbutanoic acid [periplasm] -> Sodium [cytosol] + 3-Methylbutanoic acid [cytosol]
   Genes: WP_018021972.1

17. 4 hydroxyphenylacetate transport in via proton symport periplasm
   H+ [periplasm] + 4-Hydroxyphenylacetate [periplasm] -> H+ [cytosol] + 4-Hydroxyphenylacetate [cytosol]
   Genes: WP_018020802.1 or WP_018022031.1

18. Acetate reversible transport via proton symport (periplasm)
   Acetate [periplasm] + H+ [periplasm] <-> Acetate [cytosol] + H+ [cytosol]
   Genes: WP_018021972.1

19. Na+/Acetate symport (periplasm)
   Acetate [periplasm] + Sodium [periplasm] <-> Acetate [cytosol] + Sodium [cytosol]
   Genes: WP_018021972.1

20. Adenine transport via proton symport (reversible) (periplasm)
   Adenine [periplasm] + H+ [periplasm] <-> Adenine [cytosol] + H+ [cytosol]
   Genes: WP_018021980.1

21. D-alanyl-D-alanine (DalaDala) transport via ABC system (periplasm)
   ATP [cytosol] + H2O [cytosol] + D-Alanyl-D-alanine [periplasm] -> ADP [cytosol] + D-Alanyl-D-alanine [cytosol] + H+ [cytosol] + Phosphate [cytosol]
   Genes: (WP_018020606.1 and WP_018020704.1 and WP_018022280.1 and WP_018022522.1 and WP_081957028.1) or (WP_018020704.1 and WP_018020706.1 and WP_018022280.1 and WP_018022522.1 and WP_081957028.1)

22. L-arabinose transport via proton antiport (periplasm)
   L-Arabinose [cytosol] + H+ [periplasm] -> H+ [cytosol] + L-Arabinose [periplasm]
   Genes: WP_018021185.1

23. Arsenite transporter via sodium antiport (periplasm)
   Arsenite [cytosol] + Sodium [periplasm] -> Sodium [cytosol] + Arsenite [periplasm]
   Genes: WP_018022764.1

24. Arsenite efflux via ATP hydrolysis (periplasm), EC 3.6.3.16
   Arsenite [cytosol] + ATP [cytosol] + H2O [cytosol] -> ADP [cytosol] + H+ [cytosol] + Phosphate [cytosol] + Arsenite [periplasm]
   Genes: WP_018020758.1

25. Aspartate transport via proton symport (2 H) (periplasm)
   L-Aspartate [periplasm] + 2 H+ [periplasm] -> L-Aspartate [cytosol] + 2 H+ [cytosol]
   Genes: WP_018022405.1

26. L-asparate transport via proton symport (3 H) (periplasm)
   L-Aspartate [periplasm] + 3 H+ [periplasm] -> L-Aspartate [cytosol] + 3 H+ [cytosol]
   Genes: WP_018021656.1

27. L-aspartate transport in via proton symport (periplasm)
   L-Aspartate [periplasm] + H+ [periplasm] -> L-Aspartate [cytosol] + H+ [cytosol]
   Genes: WP_018022298.1

28. Butyrate transport via proton symport, reversible (periplasm)
   Butyrate (n-C4:0) [periplasm] + H+ [periplasm] <-> Butyrate (n-C4:0) [cytosol] + H+ [cytosol]
   Genes: WP_018021972.1

29. Butyrate transport via sodium symport (periplasm)
   Butyrate (n-C4:0) [periplasm] + Sodium [periplasm] -> Butyrate (n-C4:0) [cytosol] + Sodium [cytosol]
   Genes: WP_018021972.1

30. Benzoate transport in via proton symport (periplasm)
   H+ [periplasm] + Benzoate [periplasm] -> H+ [cytosol] + Benzoate [cytosol]
   Genes: WP_026159174.1

31. L-Cysteinylglycine (Cys-Gly) transport via ABC system (periplasm)
   ATP [cytosol] + H2O [cytosol] + Cys-Gly [periplasm] -> ADP [cytosol] + Cys-Gly [cytosol] + H+ [cytosol] + Phosphate [cytosol]
   Genes: (WP_018020606.1 and WP_018020704.1 and WP_018022280.1 and WP_018022522.1 and WP_081957028.1) or (WP_018020704.1 and WP_018020706.1 and WP_018022280.1 and WP_018022522.1 and WP_081957028.1)

32. Choline transport via proton symport (periplasm)
   Choline [periplasm] + H+ [periplasm] -> Choline [cytosol] + H+ [cytosol]
   Genes: WP_018020786.1 or WP_018022291.1

33. CITt kt
   Citrate [periplasm] + H+ [periplasm] -> Citrate [cytosol] + H+ [cytosol]
   Genes: WP_018022321.1

34. Iron (III) transport via ABC system (GTP) (periplasm)
   GTP [cytosol] + H2O [cytosol] + Fe3+ [periplasm] -> Fe3+ [cytosol] + GDP [cytosol] + H+ [cytosol] + Phosphate [cytosol]
   Genes: WP_018020731.1

35. Enterochelin transport2 via ABC system periplasm
   ATP [cytosol] + Enterochelin [cytosol] + H2O [cytosol] -> ADP [cytosol] + H+ [cytosol] + Phosphate [cytosol] + Enterochelin [periplasm]
   Genes: WP_081610368.1

36. Fumarate transport via proton symport (2 H) (periplasm)
   Fumarate [periplasm] + 2 H+ [periplasm] -> Fumarate [cytosol] + 2 H+ [cytosol]
   Genes: WP_018022405.1

37. Succinate:fumarate antiporter (periplasm)
   Succinate [cytosol] + Fumarate [periplasm] <-> Fumarate [cytosol] + Succinate [periplasm]
   Genes: WP_018021656.1

38. Succinate transport via proton symport (2 H) (periplasm)
   2 H+ [periplasm] + Succinate [periplasm] -> 2 H+ [cytosol] + Succinate [cytosol]
   Genes: WP_018022405.1

39. Succintate transport via proton symport (3 H) (periplasm)
   3 H+ [periplasm] + Succinate [periplasm] -> 3 H+ [cytosol] + Succinate [cytosol]
   Genes: WP_018021656.1

40. Fumarate transport via proton symport (3 H) (periplasm)
   Fumarate [periplasm] + 3 H+ [periplasm] -> Fumarate [cytosol] + 3 H+ [cytosol]
   Genes: WP_018021656.1

41. Sn-glycerol-3-phosphoethanolamine transport via ABC system (periplasm)
   ATP [cytosol] + H2O [cytosol] + Sn-Glycero-3-phosphoethanolamine [periplasm] -> ADP [cytosol] + Sn-Glycero-3-phosphoethanolamine [cytosol] + H+ [cytosol] + Phosphate [cytosol]

42. D-gluconate transport via proton symport, reversible (periplasm)
   D-Gluconate [periplasm] + H+ [periplasm] <-> D-Gluconate [cytosol] + H+ [cytosol]

43. L-glutamate transport via proton symport, reversible (periplasm)
   L-Glutamate [periplasm] + H+ [periplasm] <-> L-Glutamate [cytosol] + H+ [cytosol]
   Genes: WP_018022298.1

44. 4-aminobutyrate/glutamate antiport (periplasm)
   4-Aminobutanoate [cytosol] + L-Glutamate [periplasm] <-> L-Glutamate [cytosol] + 4-Aminobutanoate [periplasm]

45. 4-aminobutyrate transport in via proton symport (periplasm)
   4-Aminobutanoate [periplasm] + H+ [periplasm] -> 4-Aminobutanoate [cytosol] + H+ [cytosol]
   Genes: WP_018022261.1

46. Na+/glutamate symport (periplasm)
   L-Glutamate [periplasm] + Sodium [periplasm] -> L-Glutamate [cytosol] + Sodium [cytosol]
   Genes: WP_018022126.1

47. Glycerol transport via channel (periplasm)
   Glycerol [cytosol] <-> Glycerol [periplasm]
   Genes: none (spontaneous)

48. H2O transport via diffusion (periplasm)
   H2O [periplasm] <-> H2O [cytosol]
   Genes: none (spontaneous)

49. Hydrogen transport diffusion (periplasm)
   H2 [periplasm] <-> H2 [cytosol]
   Genes: none (spontaneous)

50. Hexanoate transport via proton symport, reversible (periplasm)
   H+ [periplasm] + Hexanoate (n-C6:0) [periplasm] <-> H+ [cytosol] + Hexanoate (n-C6:0) [cytosol]

51. L-histidine transport via ABC system (periplasm), EC 3.6.3.21
   ATP [cytosol] + H2O [cytosol] + L-Histidine [periplasm] -> ADP [cytosol] + H+ [cytosol] + L-Histidine [cytosol] + Phosphate [cytosol]
   Genes: WP_018022498.1 and WP_018022517.1

52. ICITt kt
   H+ [periplasm] + Isocitrate [periplasm] <-> H+ [cytosol] + Isocitrate [cytosol]
   Genes: WP_018022321.1

53. Malate transport via proton symport (2 H) (periplasm)
   2 H+ [periplasm] + L-Malate [periplasm] -> 2 H+ [cytosol] + L-Malate [cytosol]
   Genes: WP_018022405.1

54. Malate transport via proton symport (3 H) (periplasm)
   3 H+ [periplasm] + L-Malate [periplasm] -> 3 H+ [cytosol] + L-Malate [cytosol]
   Genes: WP_018021656.1

55. Phosphatidate transport via ABC system (n-C12:0, periplasm)
   ATP [cytosol] + H2O [cytosol] + 1,2-didodecanoyl-sn-glycerol 3-phosphate [cytosol] -> ADP [cytosol] + H+ [cytosol] + Phosphate [cytosol] + 1,2-didodecanoyl-sn-glycerol 3-phosphate [periplasm]
   Genes: WP_018022097.1

56. Phosphatidate transport via ABC system (n-C14:0, periplasm)
   ATP [cytosol] + H2O [cytosol] + 1,2-ditetradecanoyl-sn-glycerol 3-phosphate [cytosol] -> ADP [cytosol] + H+ [cytosol] + Phosphate [cytosol] + 1,2-ditetradecanoyl-sn-glycerol 3-phosphate [periplasm]
   Genes: WP_018022097.1

57. Phosphatidate transport via ABC system (n-C14:1, periplasm)
   ATP [cytosol] + H2O [cytosol] + 1,2-ditetradec-7-enoyl-sn-glycerol 3-phosphate [cytosol] -> ADP [cytosol] + H+ [cytosol] + Phosphate [cytosol] + 1,2-ditetradec-7-enoyl-sn-glycerol 3-phosphate [periplasm]
   Genes: WP_018022097.1

58. Phosphatidate transport via ABC system (n-C16:0, periplasm)
   ATP [cytosol] + H2O [cytosol] + 1,2-dihexadecanoyl-sn-glycerol 3-phosphate [cytosol] -> ADP [cytosol] + H+ [cytosol] + Phosphate [cytosol] + 1,2-dihexadecanoyl-sn-glycerol 3-phosphate [periplasm]
   Genes: WP_018022097.1

59. Phosphatidate transport via ABC system (n-C16:1, periplasm)
   ATP [cytosol] + H2O [cytosol] + 1,2-dihexadec-9-enoyl-sn-glycerol 3-phosphate [cytosol] -> ADP [cytosol] + H+ [cytosol] + Phosphate [cytosol] + 1,2-dihexadec-9-enoyl-sn-glycerol 3-phosphate [periplasm]
   Genes: WP_018022097.1

60. Phosphatidate transport via ABC system (n-C18:0, periplasm)
   ATP [cytosol] + H2O [cytosol] + 1,2-dioctadecanoyl-sn-glycerol 3-phosphate [cytosol] -> ADP [cytosol] + H+ [cytosol] + Phosphate [cytosol] + 1,2-dioctadecanoyl-sn-glycerol 3-phosphate [periplasm]
   Genes: WP_018022097.1

61. Phosphatidate transport via ABC system (n-C18:1, periplasm)
   ATP [cytosol] + H2O [cytosol] + 1,2-dioctadec-11-enoyl-sn-glycerol 3-phosphate [cytosol] -> ADP [cytosol] + H+ [cytosol] + Phosphate [cytosol] + 1,2-dioctadec-11-enoyl-sn-glycerol 3-phosphate [periplasm]
   Genes: WP_018022097.1

62. Phosphatidylethanolamine transport via ABC system (n-C12:0, periplasm)
   ATP [cytosol] + H2O [cytosol] + Phosphatidylethanolamine (didodecanoyl, n-C12:0) [cytosol] -> ADP [cytosol] + H+ [cytosol] + Phosphate [cytosol] + Phosphatidylethanolamine (didodecanoyl, n-C12:0) [periplasm]
   Genes: WP_018022097.1

63. Phosphatidylethanolamine transport via ABC system (n-C14:0, periplasm)
   ATP [cytosol] + H2O [cytosol] + Phosphatidylethanolamine (ditetradecanoyl, n-C14:0) [cytosol] -> ADP [cytosol] + H+ [cytosol] + Phosphate [cytosol] + Phosphatidylethanolamine (ditetradecanoyl, n-C14:0) [periplasm]
   Genes: WP_018022097.1

64. Phosphatidylethanolamine transport via ABC system (n-C14:1, periplasm)
   ATP [cytosol] + H2O [cytosol] + Phosphatidylethanolamine (ditetradec-7-enoyl, n-C14:1) [cytosol] -> ADP [cytosol] + H+ [cytosol] + Phosphate [cytosol] + Phosphatidylethanolamine (ditetradec-7-enoyl, n-C14:1) [periplasm]
   Genes: WP_018022097.1

65. Phosphatidylethanolamine transport via ABC system (n-C16:0, periplasm)
   ATP [cytosol] + H2O [cytosol] + Phosphatidylethanolamine (dihexadecanoyl, n-C16:0) [cytosol] -> ADP [cytosol] + H+ [cytosol] + Phosphate [cytosol] + Phosphatidylethanolamine (dihexadecanoyl, n-C16:0) [periplasm]
   Genes: WP_018022097.1

66. Phosphatidylethanolamine transport via ABC system (n-C16:1, periplasm)
   ATP [cytosol] + H2O [cytosol] + Phosphatidylethanolamine (dihexadec-9enoyl, n-C16:1) [cytosol] -> ADP [cytosol] + H+ [cytosol] + Phosphate [cytosol] + Phosphatidylethanolamine (dihexadec-9enoyl, n-C16:1) [periplasm]
   Genes: WP_018022097.1

67. Phosphatidylethanolamine transport via ABC system (n-C18:0, periplasm)
   ATP [cytosol] + H2O [cytosol] + Phosphatidylethanolamine (dioctadecanoyl, n-C18:0) [cytosol] -> ADP [cytosol] + H+ [cytosol] + Phosphate [cytosol] + Phosphatidylethanolamine (dioctadecanoyl, n-C18:0) [periplasm]
   Genes: WP_018022097.1

68. Phosphatidylethanolamine transport via ABC system (n-C18:1, periplasm)
   ATP [cytosol] + H2O [cytosol] + Phosphatidylethanolamine (dioctadec-11-enoyl, n-C18:1) [cytosol] -> ADP [cytosol] + H+ [cytosol] + Phosphate [cytosol] + Phosphatidylethanolamine (dioctadec-11-enoyl, n-C18:1) [periplasm]
   Genes: WP_018022097.1

69. Phosphatidylglycerol transport via ABC system (n-C12:0, periplasm)
   ATP [cytosol] + H2O [cytosol] + Phosphatidylglycerol (didodecanoyl, n-C12:0) [cytosol] -> ADP [cytosol] + H+ [cytosol] + Phosphate [cytosol] + Phosphatidylglycerol (didodecanoyl, n-C12:0) [periplasm]
   Genes: WP_018022097.1

70. Phosphatidylglycerol transport via ABC system (n-C14:0, periplasm)
   ATP [cytosol] + H2O [cytosol] + Phosphatidylglycerol (ditetradecanoyl, n-C14:0) [cytosol] -> ADP [cytosol] + H+ [cytosol] + Phosphate [cytosol] + Phosphatidylglycerol (ditetradecanoyl, n-C14:0) [periplasm]
   Genes: WP_018022097.1

71. Phosphatidylglycerol transport via ABC system (n-C14:1, periplasm)
   ATP [cytosol] + H2O [cytosol] + Phosphatidylglycerol (ditetradec-7-enoyl, n-C14:1) [cytosol] -> ADP [cytosol] + H+ [cytosol] + Phosphate [cytosol] + Phosphatidylglycerol (ditetradec-7-enoyl, n-C14:1) [periplasm]
   Genes: WP_018022097.1

72. Phosphatidylglycerol transport via ABC system (n-C16:0, periplasm)
   ATP [cytosol] + H2O [cytosol] + Phosphatidylglycerol (dihexadecanoyl, n-C16:0) [cytosol] -> ADP [cytosol] + H+ [cytosol] + Phosphate [cytosol] + Phosphatidylglycerol (dihexadecanoyl, n-C16:0) [periplasm]
   Genes: WP_018022097.1

73. Phosphatidylglycerol transport via ABC system (n-C16:1, periplasm)
   ATP [cytosol] + H2O [cytosol] + Phosphatidylglycerol (dihexadec-9-enoyl, n-C16:1) [cytosol] -> ADP [cytosol] + H+ [cytosol] + Phosphate [cytosol] + Phosphatidylglycerol (dihexadec-9-enoyl, n-C16:1) [periplasm]
   Genes: WP_018022097.1

74. Phosphatidylglycerol transport via ABC system (n-C18:0, periplasm)
   ATP [cytosol] + H2O [cytosol] + Phosphatidylglycerol (dioctadecanoyl, n-C18:0) [cytosol] -> ADP [cytosol] + H+ [cytosol] + Phosphate [cytosol] + Phosphatidylglycerol (dioctadecanoyl, n-C18:0) [periplasm]
   Genes: WP_018022097.1

75. Phosphatidylglycerol transport via ABC system (n-C18:1, periplasm)
   ATP [cytosol] + H2O [cytosol] + Phosphatidylglycerol (dioctadec-11-enoyl, n-C18:1) [cytosol] -> ADP [cytosol] + H+ [cytosol] + Phosphate [cytosol] + Phosphatidylglycerol (dioctadec-11-enoyl, n-C18:1) [periplasm]
   Genes: WP_018022097.1

76. Phosphatidylglycerophosphate transport via ABC system (n-C12:0, periplasm)
   ATP [cytosol] + H2O [cytosol] + Phosphatidylglycerophosphate (didodecanoyl, n-C12:0) [cytosol] -> ADP [cytosol] + H+ [cytosol] + Phosphate [cytosol] + Phosphatidylglycerophosphate (didodecanoyl, n-C12:0) [periplasm]
   Genes: WP_018022097.1

77. Phosphatidylglycerophosphate transport via ABC system (n-C14:0, periplasm)
   ATP [cytosol] + H2O [cytosol] + Phosphatidylglycerophosphate (ditetradecanoyl, n-C14:0) [cytosol] -> ADP [cytosol] + H+ [cytosol] + Phosphate [cytosol] + Phosphatidylglycerophosphate (ditetradecanoyl, n-C14:0) [periplasm]
   Genes: WP_018022097.1

78. Phosphatidylglycerophosphate transport via ABC system (n-C16:0, periplasm)
   ATP [cytosol] + H2O [cytosol] + Phosphatidylglycerophosphate (dihexadecanoyl, n-C16:0) [cytosol] -> ADP [cytosol] + H+ [cytosol] + Phosphate [cytosol] + Phosphatidylglycerophosphate (dihexadecanoyl, n-C16:0) [periplasm]
   Genes: WP_018022097.1

79. Phosphatidylglycerophosphate transport via ABC system (n-C16:1, periplasm)
   ATP [cytosol] + H2O [cytosol] + Phosphatidylglycerophosphate (dihexadec-9-enoyl, n-C16:1) [cytosol] -> ADP [cytosol] + H+ [cytosol] + Phosphate [cytosol] + Phosphatidylglycerophosphate (dihexadec-9-enoyl, n-C16:1) [periplasm]
   Genes: WP_018022097.1

80. Phosphatidylglycerophosphate transport via ABC system (n-C18:0, periplasm)
   ATP [cytosol] + H2O [cytosol] + Phosphatidylglycerophosphate (dioctadecanoyl, n-C18:0) [cytosol] -> ADP [cytosol] + H+ [cytosol] + Phosphate [cytosol] + Phosphatidylglycerophosphate (dioctadecanoyl, n-C18:0) [periplasm]
   Genes: WP_018022097.1

81. Phosphatidylglycerophosphate transport via ABC system (n-C18:1, periplasm)
   ATP [cytosol] + H2O [cytosol] + Phosphatidylglycerophosphate (dioctadec-11-enoyl, n-C18:1) [cytosol] -> ADP [cytosol] + H+ [cytosol] + Phosphate [cytosol] + Phosphatidylglycerophosphate (dioctadec-11-enoyl, n-C18:1) [periplasm]
   Genes: WP_018022097.1

82. Protoheme transport via ABC system (periplasm), EC 3.6.3.41
   ATP [cytosol] + H2O [cytosol] + Protoheme [cytosol] -> ADP [cytosol] + H+ [cytosol] + Phosphate [cytosol] + Protoheme [periplasm]

83. Phosphate transport in via three Na+ symporter (periplasm)
   3 Sodium [periplasm] + Phosphate [periplasm] -> 3 Sodium [cytosol] + Phosphate [cytosol]

84. H+/Propionate symporter (periplasm)
   H+ [periplasm] + Propionate (n-C3:0) [periplasm] -> H+ [cytosol] + Propionate (n-C3:0) [cytosol]
   Genes: WP_018021972.1

85. Na+/Propionate symporter (periplasm)
   Sodium [periplasm] + Propionate (n-C3:0) [periplasm] -> Sodium [cytosol] + Propionate (n-C3:0) [cytosol]
   Genes: WP_018021972.1 or WP_018022221.1

86. L-Prolinylglycine (Pro-Gly) transport via ABC system (periplasm)
   ATP [cytosol] + H2O [cytosol] + L-Prolinylglycine [periplasm] -> ADP [cytosol] + H+ [cytosol] + Phosphate [cytosol] + L-Prolinylglycine [cytosol]
   Genes: (WP_018020606.1 and WP_018020704.1 and WP_018022280.1 and WP_018022522.1 and WP_081957028.1) or (WP_018020704.1 and WP_018020706.1 and WP_018022280.1 and WP_018022522.1 and WP_081957028.1)

87. L-proline reversible transport via proton symport (periplasm)
   H+ [periplasm] + L-Proline [periplasm] <-> H+ [cytosol] + L-Proline [cytosol]
   Genes: WP_020384700.1

88. Na+/Proline-L symporter (periplasm)
   Sodium [periplasm] + L-Proline [periplasm] -> Sodium [cytosol] + L-Proline [cytosol]
   Genes: WP_018022221.1

89. Pyruvate reversible transport via proton symport (periplasm)
   H+ [periplasm] + Pyruvate [periplasm] <-> H+ [cytosol] + Pyruvate [cytosol]
   Genes: WP_018021972.1

90. Pyruvate transport via sodium symport
   Sodium [periplasm] + Pyruvate [periplasm] -> Sodium [cytosol] + Pyruvate [cytosol]
   Genes: WP_018021972.1

91. Salmochelin S4 transport via ABC system periplasm
   ATP [cytosol] + H2O [cytosol] + Salmochelin-S4 [cytosol] -> ADP [cytosol] + H+ [cytosol] + Phosphate [cytosol] + Salmochelin-S4 [periplasm]
   Genes: WP_081610368.1

92. L-serine reversible transport via proton symport (periplasm)
   H+ [periplasm] + L-Serine [periplasm] <-> H+ [cytosol] + L-Serine [cytosol]
   Genes: WP_018022016.1

93. Spermidine transport out via proton antiport (periplasm)
   Spermidine [cytosol] + H+ [periplasm] -> H+ [cytosol] + Spermidine [periplasm]
   Genes: WP_018022896.1 and WP_018022897.1

94. L-threonine efflux transport via proton antiport (periplasm)
   L-Threonine [cytosol] + H+ [periplasm] -> H+ [cytosol] + L-Threonine [periplasm]
   Genes: WP_018020885.1 or WP_018022088.1

95. Uracil transport in via proton symport (periplasm)
   H+ [periplasm] + Uracil [periplasm] -> H+ [cytosol] + Uracil [cytosol]
   Genes: WP_026159228.1

96. Urea transport via facilitate diffusion (periplasm)
   Urea [periplasm] <-> Urea [cytosol]
   Genes: WP_018022752.1

97. Uridine transport in via proton symport (periplasm)
   H+ [periplasm] + Uridine [periplasm] <-> H+ [cytosol] + Uridine [cytosol]

98. Vanillateproton symport transport
   H+ [periplasm] + Vanillate [periplasm] <-> H+ [cytosol] + Vanillate [cytosol]
   Genes: WP_018020647.1

99. Vanillinproton symport transport
   H+ [periplasm] + Vanillin [periplasm] <-> H+ [cytosol] + Vanillin [cytosol]
   Genes: WP_018020647.1

100. L-arginine transport via ABC system (periplasm), EC 3.6.3.21
   ATP [cytosol] + H2O [cytosol] + L-Arginine [periplasm] -> ADP [cytosol] + L-Arginine [cytosol] + H+ [cytosol] + Phosphate [cytosol]
   Genes: WP_018022498.1 and WP_018022517.1

101. L-arginine transport out via proton antiport (cytoplasm to periplasm)
   L-Arginine [cytosol] + H+ [periplasm] -> H+ [cytosol] + L-Arginine [periplasm]
   Genes: WP_018022578.1

102. Arsenate reversible transport via symport (periplasm)
   H+ [periplasm] + Arsenate [periplasm] <-> Arsenate [cytosol] + H+ [cytosol]

103. Arsenate transporter via sodium antiport (periplasm)
   Arsenate [cytosol] + Sodium [periplasm] -> Sodium [cytosol] + Arsenate [periplasm]
   Genes: WP_018022764.1

104. Iron (II) transport via ABC system (GTP) (periplasm)
   GTP [cytosol] + H2O [cytosol] + Fe2+ [periplasm] -> Fe2+ [cytosol] + GDP [cytosol] + H+ [cytosol] + Phosphate [cytosol]
   Genes: WP_018020731.1

105. Iron(II) transport out via antiport (periplasm)
   Fe2+ [cytosol] + H+ [periplasm] + Potassium [periplasm] -> H+ [cytosol] + Potassium [cytosol] + Fe2+ [periplasm]

106. Glutathione export via ABC system (cytoplasm to periplasm)
   ATP [cytosol] + Reduced glutathione [cytosol] + H2O [cytosol] -> ADP [cytosol] + H+ [cytosol] + Phosphate [cytosol] + Reduced glutathione [periplasm]

107. Reduced glutathione via ABC system (periplasm)
   ATP [cytosol] + H2O [cytosol] + Reduced glutathione [periplasm] -> ADP [cytosol] + Reduced glutathione [cytosol] + H+ [cytosol] + Phosphate [cytosol]
   Genes: WP_018020704.1 and WP_018020705.1 and WP_018020706.1 and WP_018022278.1

108. Lactose transport via proton aniport (periplasm)
   Lactose [cytosol] + H+ [periplasm] -> H+ [cytosol] + Lactose [periplasm]
   Genes: WP_018021185.1

109. Lactose transport via proton symport (periplasm)
   H+ [periplasm] + Lactose [periplasm] <-> H+ [cytosol] + Lactose [cytosol]

110. L-lysine transport via ABC system (periplasm), EC 3.6.3.21
   ATP [cytosol] + H2O [cytosol] + L-Lysine [periplasm] -> ADP [cytosol] + H+ [cytosol] + L-Lysine [cytosol] + Phosphate [cytosol]
   Genes: WP_018022498.1 and WP_018022517.1

111. L-lysine transport out via proton antiport (cytoplasm to periplasm)
   L-Lysine [cytosol] + H+ [periplasm] -> H+ [cytosol] + L-Lysine [periplasm]
   Genes: WP_018022578.1

112. L-lysine transport in via proton symport (periplasm)
   H+ [periplasm] + L-Lysine [periplasm] -> H+ [cytosol] + L-Lysine [cytosol]
   Genes: WP_020384588.1

113. Melibiose transport in via symport (periplasm)
   H+ [periplasm] + Melibiose [periplasm] -> H+ [cytosol] + Melibiose [cytosol]
   Genes: WP_051063962.1

114. Melibiose transport in via antiport (periplasm)
   Melibiose [cytosol] + H+ [periplasm] -> H+ [cytosol] + Melibiose [periplasm]
   Genes: WP_018021185.1

Genes: WP_018021972.1, WP_018020802.1, WP_018022031.1, WP_018022261.1, WP_018021980.1, WP_018020606.1, WP_018020704.1, WP_018022280.1, WP_018022522.1, WP_081957028.1, WP_018020706.1, WP_018021185.1, WP_018022498.1, WP_018022517.1, WP_018022578.1, WP_018022764.1, WP_018020758.1, WP_018022405.1, WP_018021656.1, WP_018022298.1, WP_026159174.1, WP_018020786.1, WP_018022291.1, WP_018022321.1, WP_018020731.1, WP_081610368.1, WP_018022126.1, WP_018020705.1, WP_018022278.1, WP_020384588.1, WP_051063962.1, WP_018022097.1, WP_018022221.1, WP_020384700.1, WP_018022016.1, WP_018022896.1, WP_018022897.1, WP_018020885.1, WP_018022088.1, WP_026159228.1, WP_018022752.1, WP_018020647.1

Subsystem: Transport, Inner Membrane